CTP biosynthesis via salvage pathway in Prevotella veroralis F0319

Class: Pyrimidine metabolism. Proteins placed by automatic annotation (unreviewed entries).

Sub-pathway: CTP from cytidine
Step 1 of 3: uridine/cytidine kinase (EC 2.7.1.48). Genes: udk (HMPREF0973_02789, C9MT20)
  cytidine + ATP = CMP + ADP + H(+) [RHEA:24674]
  uridine + ATP = UMP + ADP + H(+) [RHEA:16825]
